Organism: Dianthus caryophyllus
Source: CarnationCyc enzyme list, placed on PMN pathways by enzyme name (computationally predicted pathway/genome database)

Steps:
1. 5-hydroxy-CTP + H2O => 5-hydroxy-CMP + diphosphate + H+ (EC 3.6.1)
   no enzyme is linked to this step in the database
2. dUTP + H2O => H+ + dUMP + diphosphate (EC 3.6.1.23, 3.6.1.9)
   enzyme: dUTP diphosphatase, encoded by DCA36607, DCA688, DCA1680
3. dCTP + H2O => H+ + dCMP + diphosphate (EC 3.6.1.9, 3.6.1.12, 3.6.1.65)
   enzyme: dCTP pyrophosphohydrolase, encoded by DCA50403, DCA20647, DCA52872, DCA33328

Genes (7): DCA36607, DCA688, DCA1680, DCA50403, DCA20647, DCA52872, DCA33328

Pathway name: pyrimidine deoxyribonucleotides dephosphorylation

Identifier: PWY-7206
Pathway class: Metabolic Clusters; Pyrimidine Deoxyribonucleoside Degradation
Evidence in the reference record: experimental
